Pathway: alpha-Linolenic acid metabolism - Saprospira grandis
KEGG pathway sgn00592
Organism: Saprospira grandis (Prokaryotes > Bacteria > Bacteroidota > Saprospira)
Derived from the reference map by orthology, which does not show that the pathway is active here.
Class: Metabolism > Lipid metabolism

## Reactions
3-Oxo-OPC8-CoA => OPC6-CoA. OPC6-CoA + Acetyl-CoA <=> CoA + 3-Oxo-OPC8-CoA (R07891, EC 2.3.1.16). Catalysed by acetyl-CoA acyltransferase: fadA (SGRA_2482).
3-Oxo-OPC6-CoA => OPC4-CoA. OPC4-CoA + Acetyl-CoA <=> CoA + 3-Oxo-OPC6-CoA (R07895, EC 2.3.1.16). Catalysed by acetyl-CoA acyltransferase: fadA.
3-Oxo-OPC4-CoA => (+)-7-Isojasmonic acid CoA. (+)-7-Isojasmonic acid CoA + Acetyl-CoA <=> CoA + 3-Oxo-OPC4-CoA (R07899, EC 2.3.1.16). Catalysed by acetyl-CoA acyltransferase: fadA.
